Phytohormone action > strigolactone > biosynthesis > carotenoid isomerase (DWARF27)
Zostera marina, MapMan bin assignment (PLAZA 5.0)

Identifier: 11.9.1.1
Parent bin: Phytohormone action > strigolactone > biosynthesis

Genes assigned to this bin (1):
- Zosma04g00050
